# Actinobacillus pleuropneumoniae 9499/84

Carbohydrate-active enzymes of this genome, by CAZy family (locus or protein name [GenBank protein]).
Taxonomy ID: 715
Lineage: cellular organisms; Bacteria; Pseudomonadati; Pseudomonadota; Gammaproteobacteria; Pasteurellales; Pasteurellaceae; Actinobacillus
Glycoside Hydrolases (GH) in 13 proteins; GlycosylTransferases (GT) in 41 proteins; Carbohydrate Esterases (CE) in 3 proteins; Carbohydrate-Binding Modules (CBM) in 7 proteins

GH2 (1): ACQP4N_04940 [XTL27970.1]
GH3 (1): ACQP4N_05515 (NagZ) [XTL26148.1]
GH20 (1): ACQP4N_05420 [XTL26130.1]
GH23 (3): ACQP4N_08140 (MltC) [XTL26614.1]; ACQP4N_03335 [XTL27670.1]; ACQP4N_06850 (MltF) [XTL26385.1]
GH32 (1): ACQP4N_10435 [XTL27028.1]
GH77 (1): ACQP4N_06140 (MalQ) [XTL26264.1]
GH102 (1): ACQP4N_04040 (MltA) [XTL27803.1]
GH103 (1): ACQP4N_03135 [XTL27631.1]
GT2 (10): ACQP4N_02210 [XTL27458.1]; ACQP4N_07165 [XTL26440.1]; ACQP4N_09890 (PgaC) [XTL26925.1]; ACQP4N_07795 [XTL26549.1]; ACQP4N_00260 [XTL27091.1]; ACQP4N_07175 [XTL26442.1]; ACQP4N_05090 [XTL26069.1]; ACQP4N_05095 [XTL26070.1]; ACQP4N_07155 [XTL26438.1]; ACQP4N_08970 [XTL26768.1]
GT4 (1): ACQP4N_08700 [XTL26718.1]
GT5 (1): ACQP4N_01845 (GlgA) [XTL27389.1]
GT9 (5): ACQP4N_04860 [XTL27955.1]; ACQP4N_09580 (WaaF) [XTL26864.1]; ACQP4N_00960 [XTL27225.1]; ACQP4N_09575 (RfaC) [XTL28016.1]; ACQP4N_02220 [XTL27460.1]
GT19 (1): ACQP4N_00035 (LpxB) [XTL27046.1]
GT25 (4): ACQP4N_05550 (fragment) [XTL26155.1]; ACQP4N_05105 [XTL26072.1]; ACQP4N_04865 [XTL27956.1]; ACQP4N_05555 (fragment) [XTL26156.1]
GT26 (1): ACQP4N_09155 (WecG) [XTL26799.1]
GT28 (1): ACQP4N_00090 (MurG) [XTL27057.1]
GT30 (1): ACQP4N_05620 (WaaA) [XTL26169.1]
GT32 (1): ACQP4N_07455 [XTL26493.1]
GT35 (2): ACQP4N_01850 [XTL27390.1]; ACQP4N_06100 (GlgP) [XTL26256.1]
GT41 (1): ACQP4N_08695 [XTL26717.1]
GT51 (3): ACQP4N_01005 [XTL27234.1]; ACQP4N_02505 (MtgA) [XTL27515.1]; ACQP4N_07705 (MrcB) [XTL26535.1]
GT56 (1): ACQP4N_09145 [XTL26797.1]
GT107+GT107 (1): ACQP4N_08380 [XTL26659.1]
GT111 (1): ACQP4N_07150 [XTL26437.1]
GT119 (2): ACQP4N_08880 (RodA) [XTL26750.1]; ACQP4N_00085 (FtsW) [XTL27056.1]
GT120 (1): ACQP4N_09150 (WzyE) [XTL26798.1]
GT121 (1): ACQP4N_05615 [XTL26168.1]
GT129 (1): ACQP4N_05100 [XTL26071.1]
GTnc (1): ACQP4N_04870 [XTL27957.1]
CE4+GH153 (1): ACQP4N_09885 (PgaB) [XTL26924.1]
CE9 (1): ACQP4N_08055 (NagA) [XTL26601.1]
CE11 (1): ACQP4N_00120 (LpxC) [XTL27063.1]
CBM13 (1): ACQP4N_10010 [XTL26948.1]
CBM48+GH13 (2): ACQP4N_01830 (GlgB) [XTL27386.1]; ACQP4N_01835 (GlgX) [XTL27387.1]
CBM50 (4): ACQP4N_09930 [XTL26933.1]; ACQP4N_09425 (LysM) [XTL26839.1]; ACQP4N_09920 [XTL26931.1]; ACQP4N_05640 [XTL26173.1]